MapMan bin: RNA biosynthesis > transcriptional regulation > AP2/ERF  transcription factor superfamily > transcription factor (ERF)
Species: Sorghum bicolor
Database: MapMan bin assignment (PLAZA 5.0)
Identifier: 15.5.7.1
Parent bin: RNA biosynthesis > transcriptional regulation > AP2/ERF  transcription factor superfamily

Genes assigned to this bin (66):
- LOC8070592 (ethylene-responsive transcription factor ABI4)
- LOC8069126 (formin-like protein 3)
- LOC8072041 (ethylene-responsive transcription factor LEP)
- LOC8077884 (ethylene-responsive transcription factor RAP2-2)
- LOC8054872 (ethylene-responsive transcription factor ERF008)
- LOC8071716 (ethylene-responsive transcription factor ERF094)
- LOC8070848 (ethylene-responsive transcription factor ERF115)
- LOC8083540 (ethylene-responsive transcription factor ERF109)
- LOC8084644 (ethylene-responsive transcription factor ERF003)
- LOC8082391 (ethylene-responsive transcription factor 4)
- LOC8059300 (ethylene-responsive transcription factor ERF096)
- LOC8065407 (protein PPLZ02)
- LOC8077053 (ethylene-responsive transcription factor 12)
- LOC110433046 (ethylene-responsive transcription factor RAP2-11-like)
- LOC8083013 (ethylene-responsive transcription factor ERF112)
- LOC8058265 (ethylene-responsive transcription factor CRF1)
- LOC8083349 (ethylene-responsive transcription factor ERF105)
- LOC8079193 (ethylene-responsive transcription factor ERF073)
- LOC8082008 (ethylene-responsive transcription factor 1)
- LOC8060591 (ethylene-responsive transcription factor ERF113)
- LOC8077164 (ethylene-responsive transcription factor ABR1)
- LOC8063947 (ethylene-responsive transcription factor 4)
- LOC8054837 (ethylene-responsive transcription factor ERF096)
- LOC8060355 (ethylene-responsive transcription factor ERF071)
- LOC8063603 (ethylene-responsive transcription factor 15)
- LOC8064688 (ethylene-responsive transcription factor ERF119)
- LOC8055956 (ethylene-responsive transcription factor 2)
- LOC8073968 (ethylene-responsive transcription factor 2)
- LOC8083350 (ethylene-responsive transcription factor ERF104)
- LOC8076241 (ethylene-responsive transcription factor 5)
- LOC8064505 (uncharacterized LOC8064505)
- LOC110432194 (ethylene-responsive transcription factor ERF096-like)
- LOC8070859 (ethylene-responsive transcription factor CRF1)
- LOC8056800 (ethylene-responsive transcription factor ERF113)
- LOC8078410 (ethylene-responsive transcription factor RAP2-11)
- LOC8061366 (ethylene-responsive transcription factor 3)
- LOC8062383 (ethylene-responsive transcription factor ABR1)
- Sobic.002G069100
- LOC8079479 (ethylene-responsive transcription factor CRF2)
- LOC8078546 (ethylene-responsive transcription factor RAP2-3)
- LOC8055639 (ethylene-responsive transcription factor ERF104)
- LOC8077658 (ethylene-responsive transcription factor 3)
- LOC8073624 (ethylene-responsive transcription factor ABR1)
- LOC8059234 (ethylene-responsive transcription factor 1B)
- LOC8071942 (uncharacterized LOC8071942)
- LOC8071890 (pathogenesis-related genes transcriptional activator PTI6)
- LOC8085472 (ethylene-responsive transcription factor ERF096)
- LOC8055957 (ethylene-responsive transcription factor 6)
- LOC8065075 (ethylene-responsive transcription factor WIN1)
- LOC8056804 (ethylene-responsive transcription factor LEP)
- LOC8083217 (ethylene-responsive transcription factor ERF109)
- LOC8075586 (pathogenesis-related genes transcriptional activator PTI5)
- LOC8055241 (ethylene-responsive transcription factor 12)
- LOC8082696 (ethylene-responsive transcription factor 1)
- LOC8057072 (ethylene-responsive transcription factor CRF4)
- LOC110432817 (ethylene-responsive transcription factor 1-like)
- LOC8079868 (ethylene-responsive transcription factor ABI4)
- LOC8071653 (ethylene-responsive transcription factor WIN1)
- Sobic.002G069400
- LOC110436144 (ethylene-responsive transcription factor 3-like)
- LOC8065451 (ethylene-responsive transcription factor 1)
- LOC8078523 (ethylene-responsive transcription factor ERF086)
- LOC8064190 (ethylene-responsive transcription factor 8)
- LOC8070251 (ethylene-responsive transcription factor ERF003)
- LOC8062574 (ethylene-responsive transcription factor 1B)
- LOC8069701 (dehydration-responsive element-binding protein 2E)
